Dimethylallyl diphosphate biosynthesis in Desulfuromusa kysingii

Class: Isoprenoid biosynthesis. Proteins placed by automatic annotation (unreviewed entries).

Sub-pathway: dimethylallyl diphosphate from (2E)-4-hydroxy-3-methylbutenyl diphosphate
Step 1 of 1: 4-hydroxy-3-methylbut-2-enyl diphosphate reductase (EC 1.17.7.4). Genes: ispH (SAMN05660420_03041, A0A1H4DPY0)
  dimethylallyl diphosphate + 2 oxidized [2Fe-2S]-[ferredoxin] + H2O = (2E)-4-hydroxy-3-methylbut-2-enyl diphosphate + 2 reduced [2Fe-2S]-[ferredoxin] + 2 H(+) [RHEA:24825]
  isopentenyl diphosphate + 2 oxidized [2Fe-2S]-[ferredoxin] + H2O = (2E)-4-hydroxy-3-methylbut-2-enyl diphosphate + 2 reduced [2Fe-2S]-[ferredoxin] + 2 H(+) [RHEA:24488]
